# Gprasp1
Organism: Mus musculus (translated from human by orthology)
Identifier: Q5U4C1
Protein name: G protein-coupled receptor-associated sorting protein 1

Regulation collected from pathway and interaction resources:
1. Pbk (Lymphokine-activated killer T-cell-originated protein kinase) acts on Gprasp1 [HPRD, PhosphoPoint, SPIKE; PMID 16169070]
2. Binding partners, no direction known: 1110038F14Rik [HPRD, SPIKE; PMID 16169070]; Adrb1 [HINT, HPRD, InnateDB, LMPID; PMID 15086532, 15452121, 23441177]; Adrb2 [HPRD, InnateDB; PMID 15452121]; Agtr1a [HPRD, InnateDB; PMID 15452121]; Agtr1b [HPRD, InnateDB; PMID 15452121]; Chrm1 [HINT, HPRD, InnateDB, LMPID; PMID 15086532, 15452121, 23441177]; Chrm3 [HPRD, InnateDB; PMID 15452121]; Chrm4 [HPRD, InnateDB; PMID 15452121]; Chrm5 [HPRD, InnateDB; PMID 15452121]; Crip1 [HPRD, SPIKE; PMID 16169070]; Cxcr1 [HPRD, InnateDB; PMID 15452121]; Cxcr2 [HPRD, InnateDB; PMID 15452121]; F2r [HPRD, InnateDB; PMID 15452121]; F2rl1 [HPRD, InnateDB; PMID 15452121]; Glyat [HPRD, SPIKE; PMID 16169070]; Hmox2 [HPRD, SPIKE; PMID 16169070]; Lamtor5 [HPRD, SPIKE; PMID 16169070]; Mtf2 [HPRD, SPIKE; PMID 16169070]; Ofd1 [HPRD, SPIKE; PMID 16169070]; Oprd1 [HINT, LMPID, Lit-BM-17; PMID 12142540, 15086532, 23441177]; Oxtr [HPRD, InnateDB; PMID 15452121]; Pfdn1 [HPRD, SPIKE; PMID 16169070]; Snapin [HPRD, SPIKE; PMID 16169070]; Stmn2 [HPRD, SPIKE; PMID 16169070]; Tac3 [HINT, HPRD, InnateDB, SPIKE; PMID 15452121, 16169070]; Tacr1 [HPRD, InnateDB; PMID 15452121]; Tacr2 [HPRD, InnateDB; PMID 15452121]; Tacr3 [HPRD, InnateDB; PMID 15452121]; Tfg [HPRD, SPIKE; PMID 16169070]